Organism: Zea mays

Ligands in cell-cell communication lists:
1. A0A3L6FB01: listed by PlantPhoneDB; from orthologs
2. B8A1A6: listed by PlantPhoneDB; from orthologs

Receptor: LOC109940759